Menaquinone biosynthesis in Rhodoplanes serenus

Class: Quinol/quinone metabolism. Proteins placed by automatic annotation (unreviewed entries).

Sub-pathway: menaquinol from 1,4-dihydroxy-2-naphthoate
Step 2 of 2: demethylmenaquinone methyltransferase (EC 2.1.1.163); 2-methoxy-6-polyprenyl-1,4-benzoquinol methylase (EC 2.1.1.201). Genes: ubiE_3 (RHODGE_RHODGE_04178, A0A327JZ34)
  a 2-demethylmenaquinol + S-adenosyl-L-methionine = a menaquinol + S-adenosyl-L-homocysteine + H(+) [RHEA:42640]
  a 2-methoxy-6-(all-trans-polyprenyl)benzene-1,4-diol + S-adenosyl-L-methionine = a 5-methoxy-2-methyl-3-(all-trans-polyprenyl)benzene-1,4-diol + S-adenosyl-L-homocysteine + H(+) [RHEA:28286]

Not placed at a step:
Member: 1,4-dihydroxy-2-naphthoyl-CoA synthase (EC 4.1.3.36). Genes: menB (RHODGE_RHODGE_01856, A0A3S5CYB6)
  2-succinylbenzoyl-CoA + H(+) = 1,4-dihydroxy-2-naphthoyl-CoA + H2O [RHEA:26562]
